A KEGG organism pathway
Organism: Turicimonas muris YL45 (Prokaryotes > Bacteria > Betaproteobacteria > Burkholderiales)
Genes are placed on KEGG's reference pathway by orthology. The organism may not use every step.
Only part of this genome's gene assignments is listed here.

Genes
  lpdA (I5Q81_12090): dihydrolipoyl dehydrogenase [K00382; EC 1.8.1.4]

Name of this pathway: One carbon pool by folate - Turicimonas muris YL45
KEGG pathway tmuy00670
Class: Metabolism > Metabolism of cofactors and vitamins
